Clusters of the STRING functional association network
Organism: Oryza sativa Japonica Group

Transposase-like protein DAYSLEEPER, and Homeobox-DDT domain protein RLT1/2: A0A0P0VJT3, A0A0P0WL59, A0A0P0WYE3, A0A0P0XMM5, A3BQI0_ORYSJ, D6BV21_ORYSJ, Q2QUI7_ORYSJ
hAT-like transposase, RNase-H fold, and Harbinger transposase-derived nuclease domain: A0A0N7KRD6, A0A0P0VZA9, A0A0P0WJI1, A0A0P0WJZ1, A0A0P0WX32, A0A0P0WYA4, A0A0P0XD22, A0A0P0XJJ7, A0A0P0XUB7, A0A0P0XUP5, A0A0P0XVV1, A0A0P0Y9B7, Q5KQP4_ORYSJ, Q6I5V9_ORYSJ
Harbinger transposase-derived nuclease domain, and hAT-like transposase, RNase-H fold: A0A0P0WYA4, A0A0P0XJJ7, A0A0P0XUB7, A0A0P0XUP5, A0A0P0Y9B7, Q6I5V9_ORYSJ
Mixed, incl. Leucine rich repeat, and Leucine Rich Repeat: A0A0P0WIM0, A0A0P0XI79, A0A0P0Y5A4, Q0J6Z0_ORYSJ, Q6H6X2_ORYSJ, Q7XXG2_ORYSJ
hAT-like transposase, RNase-H fold, and Domain of unknown function DUF659: A0A0N7KRD6, A0A0P0WJI1, A0A0P0WJZ1, A0A0P0XD22, A0A0P0XVV1, Q5KQP4_ORYSJ
Harbinger transposase-derived nuclease domain, and Myb/SANT-like domain: A0A0N7KMU7, A0A0N7KP53, A0A0N7KPF5, A0A0N7KQD1, A0A0P0W0W1, A0A0P0X3X1, A0A0P0XUX8, A0A0P0XVR7, A0A0P0Y996, Q0DQ23_ORYSJ
Harbinger transposase-derived nuclease domain, and Myb/SANT-like domain: A0A0N7KPF5, A0A0P0W0W1, A0A0P0X3X1, A0A0P0XUX8, A0A0P0Y996
Harbinger transposase-derived nuclease domain, and Protein BPS1: A0A0P0WFT7, A0A0P0WJ09, A0A0P0WT38, Q0D4D3_ORYSJ, Q0D898_ORYSJ, Q0E2K6_ORYSJ, Q0IPW0_ORYSJ, Q53NM6_ORYSJ, Oj1111_A10.6, Q65WX7_ORYSJ, Q6L4R6_ORYSJ, Q943M0_ORYSJ
Harbinger transposase-derived nuclease domain: A0A0P0WJ09, A0A0P0WT38, Q0IPW0_ORYSJ, Oj1111_A10.6, Q65WX7_ORYSJ, Q943M0_ORYSJ
MULE transposase domain, and Zinc finger, BED-type: A0A0N7KL01, A0A0N7KN90, A0A0P0V514, A0A0P0V7K5, A0A0P0VAD9, A0A0P0VG32, A0A0P0VK79, A0A0P0VVK9, A0A0P0W2R9, A0A0P0WJJ6, A0A0P0X4N9, A0A0P0XCT6, A0A0P0XDB5, A0A0P0XEI9, A0A0P0Y293, A0A0P0Y2R1, A0A0P0YAW6, A3BIJ9_ORYSJ, B7EMP8_ORYSJ, OJ1122_B08, Q0DAT1_ORYSJ, Q0DD08_ORYSJ, Q0E2Z0_ORYSJ, Q0E362_ORYSJ, Q0IZD0_ORYSJ, Q0J0T2_ORYSJ, Q0J9W3_ORYSJ, Q0JCY7_ORYSJ, Q0JD88_ORYSJ, Q0JER4_ORYSJ, Q0JK40_ORYSJ, B1003B09, Q0JPH5_ORYSJ, Q0JRB0_ORYSJ, Q10BC8_ORYSJ, Q10M36_ORYSJ, Q10QV7_ORYSJ, Q2QMP0_ORYSJ, Q2QVL7_ORYSJ, Q2QXD6_ORYSJ, Q5QLX2_ORYSJ, Q5VNQ7_ORYSJ, Q5VRR4_ORYSJ, Q69PR5_ORYSJ, Q6AUA5_ORYSJ, OsJ_12466, Q6ESZ2_ORYSJ, Q6K1Y4_ORYSJ, Q6K655_ORYSJ, Q6Z782_ORYSJ, Q75GL8_ORYSJ, RSLE3_ORYSJ, Q7XW03_ORYSJ, Q8H344_ORYSJ
MULE transposase domain, and Zinc finger, BED-type: A0A0N7KL01, A0A0N7KN90, A0A0P0V514, A0A0P0V7K5, A0A0P0VAD9, A0A0P0VG32, A0A0P0VK79, A0A0P0VVK9, A0A0P0WJJ6, A0A0P0X4N9, A0A0P0XCT6, A0A0P0XDB5, A0A0P0XEI9, A0A0P0Y2R1, A0A0P0YAW6, A3BIJ9_ORYSJ, B7EMP8_ORYSJ, OJ1122_B08, Q0DAT1_ORYSJ, Q0E2Z0_ORYSJ, Q0E362_ORYSJ, Q0IZD0_ORYSJ, Q0J0T2_ORYSJ, Q0J9W3_ORYSJ, Q0JCY7_ORYSJ, Q0JD88_ORYSJ, Q0JK40_ORYSJ, B1003B09, Q0JPH5_ORYSJ, Q0JRB0_ORYSJ, Q10BC8_ORYSJ, Q10M36_ORYSJ, Q10QV7_ORYSJ, Q2QMP0_ORYSJ, Q2QVL7_ORYSJ, Q2QXD6_ORYSJ, Q5VNQ7_ORYSJ, Q5VRR4_ORYSJ, Q69PR5_ORYSJ, Q6AUA5_ORYSJ, OsJ_12466, Q6K1Y4_ORYSJ, Q6K655_ORYSJ, Q6Z782_ORYSJ, Q75GL8_ORYSJ, RSLE3_ORYSJ, Q8H344_ORYSJ
MULE transposase domain, and Protein of unknown function (DUF 659): A0A0N7KN90, A0A0P0V514, A0A0P0V7K5, A0A0P0VAD9, A0A0P0VK79, A0A0P0VVK9, A0A0P0WJJ6, A0A0P0X4N9, A0A0P0XCT6, A0A0P0XDB5, A0A0P0XEI9, A0A0P0Y2R1, A0A0P0YAW6, B7EMP8_ORYSJ, OJ1122_B08, Q0DAT1_ORYSJ, Q0E362_ORYSJ, Q0IZD0_ORYSJ, Q0J0T2_ORYSJ, Q0J9W3_ORYSJ, Q0JCY7_ORYSJ, Q0JD88_ORYSJ, Q0JK40_ORYSJ, B1003B09, Q0JPH5_ORYSJ, Q0JRB0_ORYSJ, Q10BC8_ORYSJ, Q10M36_ORYSJ, Q10QV7_ORYSJ, Q2QMP0_ORYSJ, Q2QVL7_ORYSJ, Q2QXD6_ORYSJ, Q5VNQ7_ORYSJ, Q5VRR4_ORYSJ, Q6AUA5_ORYSJ, OsJ_12466, Q6K1Y4_ORYSJ, Q6K655_ORYSJ, Q75GL8_ORYSJ, RSLE3_ORYSJ, Q8H344_ORYSJ
Zinc finger, BED-type, and Zinc finger, PMZ-type: A0A0N7KN90, A0A0P0V7K5, A0A0P0VAD9, A0A0P0VK79, A0A0P0WJJ6, A0A0P0X4N9, A0A0P0XCT6, A0A0P0XDB5, A0A0P0XEI9, A0A0P0Y2R1, A0A0P0YAW6, B7EMP8_ORYSJ, OJ1122_B08, Q0DAT1_ORYSJ, Q0E362_ORYSJ, Q0IZD0_ORYSJ, Q0J0T2_ORYSJ, Q0J9W3_ORYSJ, Q0JCY7_ORYSJ, Q0JK40_ORYSJ, B1003B09, Q0JPH5_ORYSJ, Q0JRB0_ORYSJ, Q10BC8_ORYSJ, Q10QV7_ORYSJ, Q2QMP0_ORYSJ, Q2QVL7_ORYSJ, Q2QXD6_ORYSJ, Q5VNQ7_ORYSJ, Q5VRR4_ORYSJ, Q6AUA5_ORYSJ, OsJ_12466, Q6K1Y4_ORYSJ, Q75GL8_ORYSJ, RSLE3_ORYSJ, Q8H344_ORYSJ
Zinc finger, BED-type, and Zinc finger, PMZ-type: A0A0P0V7K5, A0A0P0VAD9, A0A0P0VK79, A0A0P0WJJ6, A0A0P0XCT6, A0A0P0XEI9, A0A0P0Y2R1, B7EMP8_ORYSJ, OJ1122_B08, Q0DAT1_ORYSJ, Q0E362_ORYSJ, Q0IZD0_ORYSJ, Q0J0T2_ORYSJ, Q0J9W3_ORYSJ, Q0JCY7_ORYSJ, Q0JK40_ORYSJ, B1003B09, Q0JPH5_ORYSJ, Q0JRB0_ORYSJ, Q10BC8_ORYSJ, Q10QV7_ORYSJ, Q2QMP0_ORYSJ, Q2QVL7_ORYSJ, Q2QXD6_ORYSJ, Q5VNQ7_ORYSJ, OsJ_12466, RSLE3_ORYSJ, Q8H344_ORYSJ
Zinc finger, PMZ-type, and Domain of unknown function DUF659: A0A0P0V7K5, A0A0P0VK79, A0A0P0XEI9, A0A0P0Y2R1, B7EMP8_ORYSJ, OJ1122_B08, Q0DAT1_ORYSJ, Q0E362_ORYSJ, Q0IZD0_ORYSJ, Q0J9W3_ORYSJ, Q0JK40_ORYSJ, Q0JPH5_ORYSJ, Q0JRB0_ORYSJ, Q10BC8_ORYSJ, Q10QV7_ORYSJ, Q2QVL7_ORYSJ, Q2QXD6_ORYSJ, OsJ_12466, RSLE3_ORYSJ, Q8H344_ORYSJ
MULE transposase domain, and Domain of unknown function DUF659: A0A0P0VK79, OJ1122_B08, Q0DAT1_ORYSJ, Q0E362_ORYSJ, Q0IZD0_ORYSJ, Q0JPH5_ORYSJ, Q10BC8_ORYSJ, Q10QV7_ORYSJ, Q2QVL7_ORYSJ, Q2QXD6_ORYSJ, OsJ_12466, RSLE3_ORYSJ, Q8H344_ORYSJ
MULE transposase domain, and Domain of unknown function DUF659: A0A0P0VK79, OJ1122_B08, Q0E362_ORYSJ, Q10BC8_ORYSJ, Q8H344_ORYSJ
Mixed, incl. GATA zinc finger, and BED zinc finger: Q0IZD0_ORYSJ, Q0JPH5_ORYSJ, Q10QV7_ORYSJ, Q2QXD6_ORYSJ, OsJ_12466
Domain of unknown function DUF659, and DDE transposase sub-family: A0A0P0V7K5, A0A0P0XEI9, A0A0P0Y2R1, Q0J9W3_ORYSJ, Q0JRB0_ORYSJ
Mixed, incl. BED zinc finger, and DDE transposase sub-family: A0A0P0VAD9, Q0J0T2_ORYSJ, Q0JCY7_ORYSJ, B1003B09, Q2QMP0_ORYSJ
MULE transposase domain, and Cortical microtubule: A0A0P0X4N9, Q5VRR4_ORYSJ, Q6AUA5_ORYSJ, Q6K1Y4_ORYSJ, Q75GL8_ORYSJ
Mixed, incl. AAA domain, and E+ motif: A0A0P0Y293, Q0DD08_ORYSJ, Q0JER4_ORYSJ, Q6ESZ2_ORYSJ, Q7XW03_ORYSJ
Mixed, incl. MICRORCHIDIA ATPase family, and C-5 cytosine methyltransferase: A0A0P0V1A2, A0A0P0WGX9, A0A0P0X925, A0A0P0X972, A0A0P0Y225, ROS1C, CMT3, ROS1A, Q0DZ02_ORYSJ, DRM2, Q33AG5_ORYSJ, Q33B55_ORYSJ, CMT2, Q5NAX4_ORYSJ, Q652G9_ORYSJ, Q69Y37_ORYSJ, DRM3, Q6K8H1_ORYSJ, MET1A, Q9FW25_ORYSJ
Mixed, incl. C-5 cytosine methyltransferase, and Endonuclease III-like, iron-sulphur cluster loop motif: A0A0P0Y225, ROS1C, CMT3, ROS1A, DRM2, Q33B55_ORYSJ, CMT2, Q5NAX4_ORYSJ, Q652G9_ORYSJ, Q69Y37_ORYSJ, DRM3, MET1A
C-5 cytosine methyltransferase: CMT3, ROS1A, DRM2, CMT2, MET1A
Mixed, incl. methyl-CpNpG binding, and Ribonuclease T2, His active site 1: A0A0P0WGX9, A0A0P0X925, A0A0P0X972, Q0DZ02_ORYSJ, Q9FW25_ORYSJ
Mixed, incl. Copine, C-terminal, and Organic solute transporter Ostalpha: A0A0N7KQF2, A0A0P0WBH5, A0A0P0WLH0, A0A0P0WN04, A0A0P0WN12, A0A0P0XBN7, A0A0P0XN21, A0A0P0XRG8, RSS3, EBR1, Q0DT72_ORYSJ, Q0DZA1_ORYSJ, Q0ISF8_ORYSJ, Q0J1K1_ORYSJ, Q0J5A5_ORYSJ, VLN4, Q0JQ90_ORYSJ, Q10B77_ORYSJ, Q10P50_ORYSJ, BOR2, Q2QNH0_ORYSJ, Q2R096_ORYSJ, Q5JKZ8_ORYSJ, Q5N6Z8_ORYSJ, prx93, Q5VNF2_ORYSJ, ILL6, Q5Z7P9_ORYSJ, Q5Z8H6_ORYSJ, Q652B1_ORYSJ, OPR3, Q69V56_ORYSJ, Q69XE4_ORYSJ, Q6ESQ4_ORYSJ, Q6H502_ORYSJ, Q6H563_ORYSJ, Q6H5V2_ORYSJ, Q6H5X2_ORYSJ, GH3.5, Q6I604_ORYSJ, Q6YYC5_ORYSJ, Q6Z5F6_ORYSJ, Q6ZFJ0_ORYSJ, Q6ZGT6_ORYSJ, Q6ZKR7_ORYSJ, Q75II8_ORYSJ, BRXL3, Q7XSJ8_ORYSJ, MEX1_ORYSJ, Q8H4K0_ORYSJ, Q8H5Q5_ORYSJ, Q8H8S2_ORYSJ, Q8LI83_ORYSJ, HSFA4B, Q9FTE2_ORYSJ
Mixed, incl. Copine, C-terminal, and HCO3- transporter family: A0A0P0WBH5, A0A0P0WLH0, A0A0P0WN12, A0A0P0XBN7, A0A0P0XN21, A0A0P0XRG8, RSS3, EBR1, Q0DT72_ORYSJ, Q0ISF8_ORYSJ, Q0J1K1_ORYSJ, Q0J5A5_ORYSJ, VLN4, Q0JQ90_ORYSJ, BOR2, Q2QNH0_ORYSJ, Q2R096_ORYSJ, Q5N6Z8_ORYSJ, prx93, Q5Z8H6_ORYSJ, Q652B1_ORYSJ, Q69V56_ORYSJ, Q69XE4_ORYSJ, Q6H563_ORYSJ, Q6H5V2_ORYSJ, Q6YYC5_ORYSJ, Q6Z5F6_ORYSJ, Q6ZFJ0_ORYSJ, Q6ZGT6_ORYSJ, Q6ZKR7_ORYSJ, BRXL3, MEX1_ORYSJ, Q8H4K0_ORYSJ, Q8H8S2_ORYSJ, Q8LI83_ORYSJ, HSFA4B, Q9FTE2_ORYSJ
Mixed, incl. Copine, C-terminal, and HCO3- transporter family: A0A0P0WLH0, A0A0P0WN12, A0A0P0XBN7, A0A0P0XN21, A0A0P0XRG8, RSS3, EBR1, Q0ISF8_ORYSJ, Q0J1K1_ORYSJ, Q0J5A5_ORYSJ, VLN4, Q0JQ90_ORYSJ, BOR2, Q2QNH0_ORYSJ, Q2R096_ORYSJ, Q5N6Z8_ORYSJ, prx93, Q5Z8H6_ORYSJ, Q652B1_ORYSJ, Q69V56_ORYSJ, Q6H563_ORYSJ, Q6H5V2_ORYSJ, Q6Z5F6_ORYSJ, Q6ZGT6_ORYSJ, Q6ZKR7_ORYSJ, BRXL3, MEX1_ORYSJ, Q8H4K0_ORYSJ, Q8LI83_ORYSJ, HSFA4B, Q9FTE2_ORYSJ
Mixed, incl. Copine, C-terminal, and AT-rich interactive domain-containing protein 4: A0A0P0WLH0, A0A0P0XBN7, A0A0P0XN21, A0A0P0XRG8, EBR1, Q0ISF8_ORYSJ, Q0J1K1_ORYSJ, Q0J5A5_ORYSJ, Q0JQ90_ORYSJ, BOR2, Q5N6Z8_ORYSJ, prx93, Q5Z8H6_ORYSJ, Q652B1_ORYSJ, Q69V56_ORYSJ, Q6H563_ORYSJ, Q6H5V2_ORYSJ, Q6Z5F6_ORYSJ, Q6ZGT6_ORYSJ, Q6ZKR7_ORYSJ, Q8H4K0_ORYSJ, Q8LI83_ORYSJ, Q9FTE2_ORYSJ
Mixed, incl. Copine, C-terminal, and AT-rich interactive domain-containing protein 4: A0A0P0XBN7, A0A0P0XN21, A0A0P0XRG8, Q0ISF8_ORYSJ, Q0J1K1_ORYSJ, Q0J5A5_ORYSJ, Q0JQ90_ORYSJ, BOR2, Q5N6Z8_ORYSJ, prx93, Q5Z8H6_ORYSJ, Q69V56_ORYSJ, Q6H5V2_ORYSJ, Q6Z5F6_ORYSJ, Q6ZGT6_ORYSJ, Q6ZKR7_ORYSJ
Mixed, incl. HCO3- transporter family, and AT-rich interactive domain-containing protein 4: A0A0P0XBN7, A0A0P0XN21, Q0ISF8_ORYSJ, Q0J1K1_ORYSJ, Q0JQ90_ORYSJ, BOR2, Q5N6Z8_ORYSJ, prx93, Q5Z8H6_ORYSJ, Q6ZGT6_ORYSJ
HCO3- transporter family, and Copine, C-terminal: Q0JQ90_ORYSJ, BOR2, Q5N6Z8_ORYSJ, prx93, Q5Z8H6_ORYSJ
Mixed, incl. Copine, and SPARK domain: A0A0P0WLH0, EBR1, Q652B1_ORYSJ, Q6H563_ORYSJ, Q8H4K0_ORYSJ, Q8LI83_ORYSJ, Q9FTE2_ORYSJ
Mixed, incl. Maltose transport, and Villin headpiece: RSS3, VLN4, Q2QNH0_ORYSJ, Q2R096_ORYSJ, BRXL3, MEX1_ORYSJ, HSFA4B
Mixed, incl. Latent infection - Other responses of Mtb to phagocytosis, and Copine, C-terminal: A0A0P0WBH5, Q69XE4_ORYSJ, Q6YYC5_ORYSJ, Q6ZFJ0_ORYSJ, Q8H8S2_ORYSJ
Mixed, incl. Organic solute transporter Ostalpha, and Defense response by callose deposition: A0A0N7KQF2, A0A0P0WN04, Q0DZA1_ORYSJ, Q10B77_ORYSJ, Q5JKZ8_ORYSJ, Q5VNF2_ORYSJ, ILL6, Q5Z7P9_ORYSJ, OPR3, Q6ESQ4_ORYSJ, Q6H5X2_ORYSJ, GH3.5, Q6I604_ORYSJ, Q75II8_ORYSJ, Q7XSJ8_ORYSJ, Q8H5Q5_ORYSJ
Mixed, incl. Organic solute transporter Ostalpha, and Jasmonoyl-valine synthetase activity: A0A0N7KQF2, Q5JKZ8_ORYSJ, Q5VNF2_ORYSJ, ILL6, Q5Z7P9_ORYSJ, OPR3, Q6ESQ4_ORYSJ, GH3.5, Q6I604_ORYSJ, Q7XSJ8_ORYSJ, Q8H5Q5_ORYSJ
Organic solute transporter Ostalpha, and Peptidase family M20/M25/M40: Q5JKZ8_ORYSJ, ILL6, Q5Z7P9_ORYSJ, Q6I604_ORYSJ, Q8H5Q5_ORYSJ
Mixed, incl. VWA / Hh  protein intein-like, and Circadian regulation of translation: A0A0N7KN96, A0A0P0V394, A0A0P0V5S3, A0A0P0WVF5, Q0JJN0_ORYSJ, Q69QL3_ORYSJ, Q6ZFR3_ORYSJ
